# Dioxin degradation - Marinobacterium aestuarii
KEGG pathway mars00621
Organism: Marinobacterium aestuarii (Prokaryotes > Bacteria > other Gammaproteobacteria > Marinobacterium)
The steps and any description are KEGG's general ones. This genome's genes are matched to them by orthology.
Class: Metabolism > Xenobiotics biodegradation and metabolism

Dioxins and dioxin-like compounds, including PCDDs, PCDFs and PCBs, are persistent organic pollutants (POPs) that are resistant to environmental degradation. However, POPs can be degraded by certain microorganisms with acquisition of a novel set of enzymes, such as biphenyl degradation by Paraburkholderia xenovorans LB400 involving four novel enzymes encoded in operon-like structures. DDT, another POP, and carbazol are also known to be degraded in similar pathways.

Reactions
* 2-Hydroxy-2,4-pentadienoate => 4-Hydroxy-2-oxopentanoate. 2-Hydroxy-2,4-pentadienoate + H2O <=> 4-Hydroxy-2-oxopentanoate (R02601, EC 4.2.1.80). Catalysed by 2-keto-4-pentenoate hydratase: A8C75_06475, A8C75_17715.
* 2-Hydroxymuconate <=> gamma-Oxalocrotonate (R03966, EC 5.3.2.6). Catalysed by 4-oxalocrotonate tautomerase: A8C75_22010.

Compounds on the reference map, across all species
Pyruvate; Acetyl-CoA; Acetaldehyde; Catechol; Anthranilate; Benzoate; 2-Hydroxy-2,4-pentadienoate; Salicylate; 2-Hydroxy-6-oxo-6-phenylhexa-2,4-dienoate; 4-Chlorobenzoate; 2-Hydroxymuconate; Biphenyl-2,3-diol; 4-Chlorophenylacetate; gamma-Oxalocrotonate; 2,2',3-Trihydroxybiphenyl; 4-Hydroxy-2-oxopentanoate; 1,1-Dichloro-2,2-bis(4-chlorophenyl)ethylene; DDT; 4-Chlorobiphenyl; cis-2,3-Dihydro-2,3-dihydroxy-4'-chlorobiphenyl; 2,3-Dihydroxy-4'-chlorobiphenyl; 2-Hydroxy-6-oxo-6-(4'-chlorophenyl)-hexa-2,4-dienoate; Biphenyl; cis-2,3-Dihydro-2,3-dihydroxybiphenyl; 1,1-Dichloro-2-(dihydroxy-4'-chlorophenyl)-2-(4'-chlorophenyl)ethylene; 6-Oxo-2-hydroxy-7-(4'-chlorophenyl)-3,8,8-trichloroocta-2E,4E,7E-trienoate; 2-(4'-Chlorophenyl)-3,3-dichloropropenoate; 2,3,7,8-Tetrachlorodibenzodioxin; Dibenzofuran; 2-Hydroxy-6-oxo-6-(2-hydroxyphenyl)-hexa-2,4-dienoate; Dibenzo-p-dioxin; 2,2',3-Trihydroxydiphenylether; 2-Hydroxy-6-oxo-6-(2-hydroxyphenoxy)-hexa-2,4-dienoate; Carbazole; 2'-Aminobiphenyl-2,3-diol; 2-Hydroxy-6-oxo-(2'-aminophenyl)-hexa-2,4-dienoate; 3,4,3',4'-Tetrachlorobiphenyl; 2-Hydroxy-3-chloropenta-2,4-dienoate; 3,3',4,4',5-Pentachlorobiphenyl; 1,2,3,7,8-Pentachlorodibenzodioxin; 1,2,3,4,7,8-Hexachlorodibenzodioxin; 1,2,3,6,7,8-Hexachlorodibenzodioxin; 1,2,3,7,8,9-Hexachlorodibenzodioxin; 1,2,3,4,6,7,8-Heptachlorodibenzodioxin; 2,3,7,8-Tetrachlorodibenzofuran; 1,2,3,7,8-Pentachlorodibenzofuran; 2,3,4,7,8-Pentachlorodibenzofuran; 1,2,3,4,7,8-Hexachlorodibenzofuran; 1,2,3,7,8,9-Hexachlorodibenzofuran; 1,2,3,6,7,8-Hexachlorodibenzofuran; 2,3,4,6,7,8-Hexachlorodibenzofuran; 1,2,3,4,6,7,8-Heptachlorodibenzofuran; 1,2,3,4,7,8,9-Heptachlorodibenzofuran; 1,2,3,4,6,7,8,9-Octachlorodibenzofuran; 3,4,4',5-Tetrachlorobiphenyl; 3,4,5,3',4',5'-Hexachlorobiphenyl; 2,3,4,3',4'-Pentachlorobiphenyl; 2,3,4,4',5-Pentachlorobiphenyl; 2,3',4,4',5-Pentachlorobiphenyl; 2,3',4,4',5'-Pentachlorobiphenyl; 2,3,3',4,4',5-Hexachlorobiphenyl; 2,3,3',4,4',5'-Hexachlorobiphenyl; 2,3',4,4',5,5'-Hexachlorobiphenyl; 2,3,3',4,4',5,5'-Heptachlorobiphenyl; 1,2,3,4,6,7,8,9-Octachlorodibenzo-p-dioxin; cis-3-[2,2-Dichloro-1-(4-chlorophenyl)vinyl]-6-chlorocyclohexa-3,5-diene-1,2-diol

Related pathways
* Citrate cycle (TCA cycle); Tyrosine metabolism; Benzoate degradation; Fluorobenzoate degradation; Pyruvate metabolism; Aminobenzoate degradation
